Organism: Arabidopsis lyrata

Inferred computationally, by protein orthology, from the curated rice pathway; names of forms and residue numbers follow that pathway's proteins.

Steps, following the curated links (steps without a link are placed after those that make their inputs):

Step 1: aspartate kinase
Reaction: L-Asp + ATP → L-aspartyl-4-phosphate + ADP
Location: cytosol
Catalyst: aspartate kinase, aspartate kinase activity (EC 2.7.2.4)
Where:
  L-Asp = L-aspartate(1-)
  L-aspartyl-4-phosphate = 4-phospho-L-aspartic acid
  aspartate kinase = any of Homologues of aspartokinase (LOC_OS03G63330.1), Homologues of bifunctional aspartokinase/homoserine dehydrogenase (LOC_OS08G25390.1)
  Homologues of aspartokinase (LOC_OS03G63330.1) = any of LOC9309674, LOC9320316, LOC9307668
  Homologues of bifunctional aspartokinase/homoserine dehydrogenase (LOC_OS08G25390.1) = any of LOC9327186, LOC9303996
Followed by: step 2
Leads on, in another pathway, to: aspartate-semialdehyde dehydrogenase plastidic

Step 2: aspartate-semialdehyde dehydrogenase
Reaction: L-aspartyl-4-phosphate + NADPH + H+ → L-aspartate-semialdehyde + NADP+ + Pi
Location: cytosol
Catalyst: aspartate-semialdehyde dehydrogenase, aspartate-semialdehyde dehydrogenase (NADP+) activity (EC 1.2.1.11)
Where:
  L-aspartate-semialdehyde = L-aspartic 4-semialdehyde
  aspartate-semialdehyde dehydrogenase = any of LOC9320030, fgenesh1_pm.C_scaffold_1001259
Followed by: step 3
Leads on, in another pathway, to: homoserine dehydrogenase

Step 3: dihydrodipicolinate synthase
Reaction: L-aspartate-semialdehyde + PYR → L-2,3-dihydrodipicolinate + 2 H2O
Location: cytosol
Catalyst: Homologues of dihydrodipicolinate synthase (LOC_OS04G48540.1), 4-hydroxy-tetrahydrodipicolinate synthase activity (EC 4.3.3.7)
Where:
  PYR = pyruvate
  L-2,3-dihydrodipicolinate = (S)-2,3-dihydrodipicolinic acid
  Homologues of dihydrodipicolinate synthase (LOC_OS04G48540.1) = any of LOC9316247, LOC9312656
Followed by: step 4
Leads on, in another pathway, to: dihydrodipicolinate reductase plastidic

Step 4: dihydrodipicolinate reductase
Reaction: L-2,3-dihydrodipicolinate + NAD(P)H + H+ → tetrahydrodipicolinate + NAD(P)+
Location: cytosol
Catalyst: dihydrodipicolinate reductase, 4-hydroxy-tetrahydrodipicolinate reductase activity (EC 1.17.1.8)
Where:
  NAD(P)H = any of NADH, NADPH
  tetrahydrodipicolinate = (S)-2,3,4,5-tetrahydrodipicolinate(2-)
  NAD(P)+ = any of NAD+, NADP+
  dihydrodipicolinate reductase = any of LOC9300230, LOC9320030, Homologues of dihydrodipicolinate reductase (LOC_OS02G24020.1), LOC9303155, Homologues of glyceraldehyde-3-phosphate dehydrogenase (LOC_OS04G40950.1), Homologues of glyceraldehyde-3-phosphate dehydrogenase (LOC_OS06G45590.1), Homologues of glyceraldehyde-3-phosphate dehydrogenase (LOC_OS08G03290.1)
  Homologues of dihydrodipicolinate reductase (LOC_OS02G24020.1) = any of LOC9314371, LOC9318012
  Homologues of glyceraldehyde-3-phosphate dehydrogenase (LOC_OS04G40950.1) = any of LOC9326068, GAPC
  Homologues of glyceraldehyde-3-phosphate dehydrogenase (LOC_OS06G45590.1) = any of fgenesh2_kg.2__2251__AT1G79530.1, fgenesh2_kg.1__1781__AT1G16300.1
  Homologues of glyceraldehyde-3-phosphate dehydrogenase (LOC_OS08G03290.1) = any of LOC9326068, GAPC
Leads on, in another pathway, to: diaminopimelate aminotransferase plastidic

Step 5: diaminopimelate decarboxylase
Reaction: meso-diaminopimelate → CO2 + L-Lys
Location: cytosol
Catalyst: Homologues of pyridoxal-dependent decarboxylase protein (LOC_OS02G24354.1), diaminopimelate decarboxylase activity (EC 4.1.1.20)
Where:
  meso-diaminopimelate = meso-2,6-diaminopimelic acid
  L-Lys = L-lysinium(1+)
  Homologues of pyridoxal-dependent decarboxylase protein (LOC_OS02G24354.1) = any of LOC9307573, LOC9321108

Genes (19): GAPC, LOC9300230, LOC9303155, LOC9303996, LOC9307573, LOC9307668, LOC9309674, LOC9312656, LOC9314371, LOC9316247, LOC9318012, LOC9320030, LOC9320316, LOC9321108, LOC9326068, LOC9327186, fgenesh1_pm.C_scaffold_1001259, fgenesh2_kg.1__1781__AT1G16300.1, fgenesh2_kg.2__2251__AT1G79530.1

Name of the pathway: Lysine biosynthesis II
Plant Reactome R-ALY-1119283; GO: obsolete L-lysine biosynthetic process via diaminopimelate and L-2-acetamido-6-oxoheptanedioate (GO:0033360)

Parent pathway: Amino acid biosynthesis